One subsystem of EMBL GEMs Algoriphagus marinus am2, a genome-scale metabolic model of Algoriphagus marinus am2: 61 reactions and 5 genes.
The model file names no subsystems; reactions are grouped by the subsystem or pathway that their identifiers have in BiGG, VMH, KEGG or MetaCyc, so a group may be only a fragment of its pathway.

reaction | equation | compartment | EC | gene rule | PMID
LalaDgluMdap (tripeptide) transport via diffusion (extracellular to periplasm) | L-alanine-D-glutamate-meso-2,6-diaminoheptanedioate [extracellular space] ⇌ L-alanine-D-glutamate-meso-2,6-diaminoheptanedioate [periplasm] | several | - | - | -
5-Dehydro-D-gluconate transport via diffusion (extracellular to periplasm) | 5-Dehydro-D-gluconate [extracellular space] ⇌ 5-Dehydro-D-gluconate [periplasm] | several | - | - | -
Acetoacetate transport via diffusion (extracellular to periplasm) | Acetoacetate [extracellular space] ⇌ Acetoacetate [periplasm] | several | - | - | -
Acetate transport via diffusion (extracellular to periplasm) | Acetate [extracellular space] ⇌ Acetate [periplasm] | several | - | WP_075349476.1 or WP_075351625.1 | -
D-alanyl-D-alanine (DalaDala) transport via diffusion (extracellular to periplasm) | D-Alanyl-D-alanine [extracellular space] ⇌ D-Alanyl-D-alanine [periplasm] | several | - | - | -
GlcNAc-anhMurNAc transport via diffusion (extracellular to periplasm) | N-Acetyl-D-glucosamine(anhydrous)N-Acetylmuramic acid [extracellular space] ⇌ N-Acetyl-D-glucosamine(anhydrous)N-Acetylmuramic acid [periplasm] | several | - | - | -
L-aspartate transport via diffusion (extracellular to periplasm) | L-Aspartate [extracellular space] ⇌ L-Aspartate [periplasm] | several | - | - | -
Butyrate transport via diffusion (extracellular to periplasm) | Butyrate (n-C4:0) [extracellular space] ⇌ Butyrate (n-C4:0) [periplasm] | several | - | WP_075349476.1 or WP_075351625.1 | -
Calcium (Ca+2) transport via diffusion (extracellular to periplasm) | Calcium [extracellular space] ⇌ Calcium [periplasm] | several | 3.6.3.8 | WP_075349476.1 or WP_075351625.1 | -
Cadmium (Cd+2) transport via diffusion (extracellular to periplasm) | Cadmium [extracellular space] ⇌ Cadmium [periplasm] | several | - | WP_075349476.1 or WP_075351625.1 | -
L-Cysteinylglycine transport via diffusion (extracellular to periplasm) | Cys-Gly [extracellular space] ⇌ Cys-Gly [periplasm] | several | - | - | -
Cellobiose transport transport via diffusion extracellular to periplasm | Cellobiose [extracellular space] ⇌ Cellobiose [periplasm] | several | - | WP_075350080.1 | -
Cellobiose transport via permease | Cellobiose [periplasm] → Cellobiose [cytosol] | several | - | - | -
Chloride (Cl-1) transport via diffusion (extracellular to periplasm) | Chloride [extracellular space] ⇌ Chloride [periplasm] | several | - | WP_075349476.1 or WP_075351625.1 | -
CO2 transport via diffusion (extracellular to periplasm) | CO2 [extracellular space] ⇌ CO2 [periplasm] | several | - | WP_075349476.1 or WP_075351625.1 | -
Cobalt (Co+2) transport via diffusion (extracellular to periplasm) | Co2+ [extracellular space] ⇌ Co2+ [periplasm] | several | - | WP_075349476.1 or WP_075351625.1 | -
Copper (Cu+2) transport via diffusion (extracellular to periplasm) | Cu2+ [extracellular space] ⇌ Cu2+ [periplasm] | several | - | WP_075349476.1 or WP_075351625.1 | -
D-Alanine transport via diffusion (extracellular to periplasm) | D-Alanine [extracellular space] ⇌ D-Alanine [periplasm] | several | - | - | -
D-arabinose transport via diffusion (extracellular to periplasm) | D Arabinose [extracellular space] ⇌ D Arabinose [periplasm] | several | - | WP_075350080.1 | -
Decanoate transport via diffusion (extracellular to periplasm) | Decanoate (n-C10:0) [extracellular space] ⇌ Decanoate (n-C10:0) [periplasm] | several | - | - | -
Ethanol transport via diffusion (extracellular to periplasm) | Ethanol [extracellular space] ⇌ Ethanol [periplasm] | several | - | WP_075349476.1 or WP_075351625.1 | -
Iron (II) transport via diffusion (extracellular to periplasm) | Fe2+ [extracellular space] ⇌ Fe2+ [periplasm] | several | - | WP_075349476.1 or WP_075351625.1 | -
Iron (III) transport via diffusion (extracellular to periplasm) | Fe3+ [extracellular space] ⇌ Fe3+ [periplasm] | several | - | WP_075349476.1 or WP_075351625.1 | -
Formate transport via diffusion (extracellular to periplasm) | Formate [extracellular space] ⇌ Formate [periplasm] | several | - | WP_075349476.1 or WP_075351625.1 | -
L-fucose transport via diffusion (extracellular to periplasm) | L-Fucose [extracellular space] ⇌ L-Fucose [periplasm] | several | - | - | -
Glycero-3-phosphoethanolamine transport via diffusion (extracellular to periplasm) | Sn-Glycero-3-phosphoethanolamine [extracellular space] ⇌ Sn-Glycero-3-phosphoethanolamine [periplasm] | several | - | - | -
D-galacturonate transport via diffusion (extracellular to periplasm) | D-Galacturonate [extracellular space] ⇌ D-Galacturonate [periplasm] | several | - | WP_075349476.1 or WP_075351625.1 | -
Glucose transport via diffusion (extracellular to periplasm) | D-Glucose [extracellular space] ⇌ D-Glucose [periplasm] | several | - | - | -
D-glucuronat transport via diffusion (extracellular to periplasm) | D-Glucuronate [extracellular space] ⇌ D-Glucuronate [periplasm] | several | - | WP_075349476.1 or WP_075351625.1 | -
Glycerol transport via diffusion (extracellular to periplasm) | Glycerol [extracellular space] ⇌ Glycerol [periplasm] | several | - | WP_075349476.1 or WP_075351625.1 | -
H2O transport via diffusion (extracellular to periplasm) | H2O [extracellular space] ⇌ H2O [periplasm] | several | - | WP_075349097.1 or WP_075349476.1 or WP_075351625.1 or WP_075351766.1 (can also be spontaneous) | -
Hydrogen transport via diffusion (extracellular to periplasm) | H2 [extracellular space] ⇌ H2 [periplasm] | several | - | WP_075349476.1 or WP_075351625.1 | -
Proton transport via diffusion (extracellular to periplasm) | H+ [extracellular space] ⇌ H+ [periplasm] | several | - | WP_075349476.1 or WP_075351625.1 | -
Hypoxanthine transport via diffusion (extracellular to periplasm) | Hypoxanthine [extracellular space] ⇌ Hypoxanthine [periplasm] | several | - | WP_075349476.1 or WP_075351625.1 | -
L-idonate transport via diffusion (extracellular to periplasm) | L-Idonate [extracellular space] ⇌ L-Idonate [periplasm] | several | - | - | -
L-isoleucine transport via diffusion (extracellular to periplasm) | L-Isoleucine [extracellular space] ⇌ L-Isoleucine [periplasm] | several | - | WP_075349476.1 or WP_075351625.1 | -
Inositol transport via diffusion (extracellular to periplasm) | Myo-Inositol [extracellular space] ⇌ Myo-Inositol [periplasm] | several | - | - | -
Potassium transport via diffusion (extracellular to periplasm) | Potassium [extracellular space] ⇌ Potassium [periplasm] | several | - | WP_075349476.1 or WP_075351625.1 | -
L-leucine transport via diffusion (extracellular to periplasm) | L-Leucine [extracellular space] ⇌ L-Leucine [periplasm] | several | - | WP_075349476.1 or WP_075351625.1 | -
Melibiose transport via diffusion (extracellular to periplasm) | Melibiose [extracellular space] ⇌ Melibiose [periplasm] | several | - | - | -
Methanol transport via diffusion (extracellular to periplasm) | Methanol [extracellular space] ⇌ Methanol [periplasm] | several | - | WP_075349476.1 or WP_075351625.1 | -
Magnesium (Mg+2) transport via diffusion (extracellular to periplasm) | Magnesium [extracellular space] ⇌ Magnesium [periplasm] | several | - | WP_075349476.1 or WP_075351625.1 | -
Manganese (Mn+2) transport via diffusion (extracellular to periplasm) | Mn2+ [extracellular space] ⇌ Mn2+ [periplasm] | several | - | WP_075349476.1 or WP_075351625.1 | -
Molybdate transport via diffusion (extracellular to periplasm) | Molybdate [extracellular space] ⇌ Molybdate [periplasm] | several | - | WP_075349476.1 or WP_075351625.1 | -
Sodium transport via diffusion (extracellular to periplasm) | Sodium [extracellular space] ⇌ Sodium [periplasm] | several | - | WP_075349476.1 or WP_075351625.1 | -
Ammonia transport via diffusion (extracellular to periplasm) | Ammonium [extracellular space] ⇌ Ammonium [periplasm] | several | - | WP_075349476.1 or WP_075351625.1 (can also be spontaneous) | -
Nickel transport via diffusion (extracellular to periplasm) | Nickel [extracellular space] ⇌ Nickel [periplasm] | several | - | WP_075349476.1 or WP_075351625.1 | -
Nitrite transport via diffusion (extracellular to periplasm) | Nitrite [extracellular space] ⇌ Nitrite [periplasm] | several | - | WP_075349476.1 or WP_075351625.1 | -
Nitrate transport via diffusion (extracellular to periplasm) | Nitrate [extracellular space] ⇌ Nitrate [periplasm] | several | - | WP_075349476.1 or WP_075351625.1 | -
Octanoate transport via diffusion (extracellular to periplasm) | Octanoate (n-C8:0) [extracellular space] ⇌ Octanoate (n-C8:0) [periplasm] | several | - | - | -
Phosphate transport via diffusion (extracellular to periplasm) | Phosphate [extracellular space] ⇌ Phosphate [periplasm] | several | - | WP_075349476.1 or WP_075351625.1 | -
Propionate transport via diffusion | Propionate (n-C3:0) [extracellular space] ⇌ Propionate (n-C3:0) [periplasm] | several | - | WP_075349476.1 or WP_075351625.1 | -
L-proline transport via diffusion (extracellular to periplasm) | L-Proline [extracellular space] ⇌ L-Proline [periplasm] | several | - | - | -
Putrescine transport via diffusion (extracellular to periplasm) | Putrescine [extracellular space] ⇌ Putrescine [periplasm] | several | - | - | -
Pyridoxamine transport via diffusion (extracellular) | Pyridoxamine [extracellular space] ⇌ Pyridoxamine [periplasm] | several | - | - | -
Pyruvate transport via diffusion (extracellular to periplasm) | Pyruvate [extracellular space] ⇌ Pyruvate [periplasm] | several | - | WP_075349476.1 or WP_075351625.1 | -
Raffinose transport transport via diffusion extracellular to periplasm | Raffinose [extracellular space] ⇌ Raffinose [periplasm] | several | - | WP_075350080.1 | -
Sulfate transport via diffusion (extracellular to periplasm) | Sulfate [extracellular space] ⇌ Sulfate [periplasm] | several | - | WP_075349476.1 or WP_075351625.1 | -
Taurine transport via diffusion (extracellular to periplasm) | Taurine [extracellular space] ⇌ Taurine [periplasm] | several | - | WP_075349476.1 or WP_075351625.1 | -
D-xylose transport via diffusion (extracellular to periplasm) | D-Xylose [extracellular space] ⇌ D-Xylose [periplasm] | several | - | - | -
Zinc (Zn+2) transport via diffusion (extracellular to periplasm) | Zinc [extracellular space] ⇌ Zinc [periplasm] | several | - | WP_075349476.1 or WP_075351625.1 | -

Subsystem: Transport, Outer Membrane Porin